Protein homeostasis > ubiquitin-proteasome system > N-degron pathways > Pro/N-degron pathway > GID ubiquitination complex > ubiquitin-conjugating component GID3
Phyllostachys edulis, MapMan bin assignment (PLAZA 5.0)

Identifier: 19.2.1.3.1.3
Parent bin: Protein homeostasis > ubiquitin-proteasome system > N-degron pathways > Pro/N-degron pathway > GID ubiquitination complex

Genes assigned to this bin (5):
PH02Gene03615 PH02Gene11016 PH02Gene28890 PH02Gene34382 PH02Gene41694
